Gut microbiome atlas model msp_0448: Reactions with no subsystem (part 3 of 3)
Organism: unclassified Lachnospiraceae (metagenomic species pangenome msp_0448)
425 reactions.

- NADH + H+ + trans-3-cis-5-dodecenoyl-[acyl-carrier protein] → NAD + cis-dodec-5-enoyl-[acyl-carrier protein] in the cytosol. enoyl-[acyl-carrier-protein] reductase (NADH) (n-C12:1) (EC 1.3.1.9), no gene assigned.
- H+ + Malonyl-acyl-carrierprotein- + cis-dodec-5-enoyl-[acyl-carrier protein] → CO2 + ACP + 3-oxo-cis-myristol-7-eoyl-[acyl-carrier protein] in the cytosol. 3-oxoacyl-[acyl-carrier-protein] synthase (n-C14:1) (EC 2.3.1.41), no gene assigned.
- NADPH + H+ + 3-oxo-cis-myristol-7-eoyl-[acyl-carrier protein] → NADP + (R)-3-hydroxy-cis-myristol-7-eoyl-[acyl-carrier protein] in the cytosol. 3-oxoacyl-[acyl-carrier-protein] reductase (n-C14:1) (EC 1.1.1.100), no gene assigned.
- NADH + H+ + trans-3-cis-7-myristoleoyl-[acyl-carrier protein] → NAD + Tetradecenoyl-ACP in the cytosol. enoyl-[acyl-carrier-protein] reductase (NADH) (n-C14:1) (EC 1.3.1.9), no gene assigned.
- H+ + Malonyl-acyl-carrierprotein- + Tetradecenoyl-ACP → CO2 + ACP + 3-oxo-cis-palm-9-eoyl-[acyl-carrier protein] in the cytosol. 3-oxoacyl-[acyl-carrier-protein] synthase (n-C16:1) (EC 2.3.1.41), no gene assigned.
- NADPH + H+ + 3-oxo-cis-palm-9-eoyl-[acyl-carrier protein] → NADP + (R)-3-hydroxy-cis-palm-9-eoyl-[acyl-carrier protein] in the cytosol. 3-oxoacyl-[acyl-carrier-protein] reductase (n-C16:1) (EC 1.1.1.100), no gene assigned.
- H2O + Tetradecenoyl-ACP → H+ + ACP + tetradecenoate in the cytosol. fatty-acyl-ACP hydrolase (EC 3.1.2.14), no gene assigned.
- NADH + H+ + trans-3-cis-9-palmitoleoyl-[acyl-carrier protein] → NAD + Hexadecenoyl-ACP in the cytosol. enoyl-[acyl-carrier-protein] reductase (NADH) (n-C16:1) (EC 1.3.1.9), no gene assigned.
- H+ + Malonyl-acyl-carrierprotein- + Hexadecenoyl-ACP → CO2 + ACP + 3-oxo-cis-vacc-11-enoyl-[acyl-carrier protein] in the cytosol. 3-oxoacyl-[acyl-carrier-protein] synthase (n-C18:1) (EC 2.3.1.41), no gene assigned.
- NADPH + H+ + 3-oxo-cis-vacc-11-enoyl-[acyl-carrier protein] → NADP + (R)-3-hydroxy-cis-vacc-11-enoyl-[acyl-carrier protein] in the cytosol. 3-oxoacyl-[acyl-carrier-protein] reductase (n-C18:1) (EC 1.1.1.100), no gene assigned.
- H2O + Hexadecenoyl-ACP → H+ + ACP + hexadecenoate in the cytosol. fatty-acyl-ACP hydrolase (EC 3.1.2.14), no gene assigned.
- NADH + H+ + trans-octadec-2-enoyl-[acyl-carrier protein] → NAD + Octadecanoyl-ACP in the cytosol. enoyl-[acyl-carrier-protein] reductase (NADH) (n-C18:0) (EC 1.3.1.9), no gene assigned.
- NADH + H+ + trans-3-cis-11-vacceoyl-[acyl-carrier protein] → NAD + Octadecenoyl-ACP in the cytosol. enoyl-[acyl-carrier-protein] reductase (NADH) (n-C18:1) (EC 1.3.1.9), no gene assigned.
- H2O + Octadecenoyl-ACP → H+ + ACP + octadecenoate in the cytosol. fatty-acyl-ACP hydrolase (EC 3.1.2.14), no gene assigned.
- H2O + (2E)-Octadecenoyl-CoA → (S)-3-Hydroxyoctadecanoyl-CoA in the cytosol. 3-hydroxyacyl-CoA dehydratase (3-hydroxyoctadecanoyl-CoA) (EC 4.2.1.17), no gene assigned.
- ATP + CoA + H+ + Decanoate → PPi + AMP + Decanoyl-CoA in the cytosol. fatty-acid-CoA ligase (decanoate transport via vectoral Co-A coupling) (EC 6.2.1.3), no gene assigned.
- ATP + CoA + H+ + Hexanoate → PPi + AMP + Hexanoyl-CoA in the cytosol. fatty-acid-CoA ligase (hexanoate transport via vectoral Co-A coupling) (EC 6.2.1.3), no gene assigned.
- ATP + CoA + H+ + octanoate → PPi + AMP + Octanoyl-CoA in the cytosol. fatty-acid-CoA ligase (octanoate transport via vectoral Co-A coupling) (EC 6.2.1.3), no gene assigned.
- H2O + Glycerophosphoserine → L-Serine + Glycerol-3-phosphate in the cytosol. Glycerophosphodiester phosphodiesterase (Glycerophosphoserine) (EC 3.1.4.46), no gene assigned.
- H2O + 1-Acyl-sn-glycero-3-phosphoethanolamine dodecanoyl → H+ + Glycerophosphoethanolamine + ddca in the cytosol. Lysophospholipase L1 (2-acylglycerophosphoethanolamine, n-C12:0) (periplasm) (EC 3.1.1.5), no gene assigned.
- H2O + 1-Acyl-sn-glycero-3-phosphoethanolamine tetradecanoyl → H+ + Glycerophosphoethanolamine + Myristic acid in the cytosol. Lysophospholipase L1 (2-acylglycerophosphoethanolamine, n-C14:0) (periplasm) (EC 3.1.1.5), no gene assigned.
- H2O + 1-Acyl-sn-glycero-3-phosphoethanolamine tetradec-7-enoyl → H+ + Glycerophosphoethanolamine + tetradecenoate in the cytosol. Lysophospholipase L1 (2-acylglycerophosphoethanolamine, n-C14:1) (periplasm) (EC 3.1.1.5), no gene assigned.
- H2O + 1-Acyl-sn-glycero-3-phosphoethanolamine hexadecanoyl → H+ + Palmitate + Glycerophosphoethanolamine in the cytosol. Lysophospholipase L1 (2-acylglycerophosphoethanolamine, n-C16:0) (periplasm) (EC 3.1.1.5), no gene assigned.
- H2O + 1-Acyl-sn-glycero-3-phosphoethanolamine hexadec-9-enoyl → H+ + Glycerophosphoethanolamine + hexadecenoate in the cytosol. Lysophospholipase L1 (2-acylglycerophosphoethanolamine, n-C16:1) (periplasm) (EC 3.1.1.5), no gene assigned.
- H2O + H+ + L-2-Lysophosphatidylethanolamine → Glycerophosphoethanolamine + ocdca in the cytosol. Lysophospholipase L1 (2-acylglycerophosphoethanolamine, n-C18:0) (periplasm) (EC 3.1.1.5), no gene assigned.
- H2O + L-2-Lysophosphatidylethanolamine → H+ + Glycerophosphoethanolamine + octadecenoate in the cytosol. Lysophospholipase L1 (2-acylglycerophosphoethanolamine, n-C18:1) (periplasm) (EC 3.1.1.5), no gene assigned.
- H2O + 1-Acyl-sn-glycero-3-phosphoglycerol dodecanoyl → H+ + ddca + Glycerophosphoglycerol in the cytosol. Lysophospholipase L1 (2-acylglycerophosphoglycerol, n-C12:0) (periplasm) (EC 3.1.1.5), no gene assigned.
- H2O + Glycerophosphoglycerol → Glycerol-3-phosphate + Glycerol in the cytosol. Glycerophosphodiester phosphodiesterase (Glycerophosphoglycerol) (EC 3.1.4.46), no gene assigned.
- H2O + 1-Acyl-sn-glycero-3-phosphoglycerol tetradecanoyl → H+ + Glycerophosphoglycerol + Myristic acid in the cytosol. Lysophospholipase L1 (2-acylglycerophosphoglycerol, n-C14:0) (periplasm) (EC 3.1.1.5), no gene assigned.
- H2O + 1-Acyl-sn-glycero-3-phosphoglycerol tetradec-7-enoyl → H+ + Glycerophosphoglycerol + tetradecenoate in the cytosol. Lysophospholipase L1 (2-acylglycerophosphoglycerol, n-C14:1) (periplasm) (EC 3.1.1.5), no gene assigned.
- H2O + 1-Acyl-sn-glycero-3-phosphoglycerol hexadecanoyl → H+ + Palmitate + Glycerophosphoglycerol in the cytosol. Lysophospholipase L1 (2-acylglycerophosphoglycerol, n-C16:0) (periplasm) (EC 3.1.1.5), no gene assigned.
- H2O + 1-Acyl-sn-glycero-3-phosphoglycerol hexadec-9-enoyl → H+ + Glycerophosphoglycerol + hexadecenoate in the cytosol. Lysophospholipase L1 (2-acylglycerophosphoglycerol, n-C16:1) (periplasm) (EC 3.1.1.5), no gene assigned.
- H2O + 1-Acyl-sn-glycero-3-phosphoglycerol octadecanoyl → H+ + ocdca + Glycerophosphoglycerol in the cytosol. Lysophospholipase L1 (2-acylglycerophosphoglycerol, n-C18:0) (periplasm) (EC 3.1.1.5), no gene assigned.
- H2O + 1-Acyl-sn-glycero-3-phosphoglycerol octadec-11-enoyl → H+ + Glycerophosphoglycerol + octadecenoate in the cytosol. Lysophospholipase L1 (2-acylglycerophosphoglycerol, n-C18:1) (periplasm) (EC 3.1.1.5), no gene assigned.
- H2O + 2-dodecanoyl-sn-glycerol 3-phosphate → H+ + Glycerol-3-phosphate + ddca in the cytosol. Lysophospholipase L2 (2-acylglycerophosphotidate, n-C12:0) (EC 3.1.1.5), no gene assigned.
- H2O + 2-tetradecanoyl-sn-glycerol 3-phosphate → H+ + Glycerol-3-phosphate + Myristic acid in the cytosol. Lysophospholipase L2 (2-acylglycerophosphotidate, n-C14:0) (EC 3.1.1.5), no gene assigned.
- H2O + 2-tetradec-7-enoyl-sn-glycerol 3-phosphate → H+ + Glycerol-3-phosphate + tetradecenoate in the cytosol. Lysophospholipase L2 (2-acylglycerophosphotidate, n-C14:1) (EC 3.1.1.5), no gene assigned.
- H2O + 2-hexadecanoyl-sn-glycerol 3-phosphate → H+ + Glycerol-3-phosphate + Palmitate in the cytosol. Lysophospholipase L2 (2-acylglycerophosphotidate, n-C16:0) (EC 3.1.1.5), no gene assigned.
- H2O + 2-hexadec-9-enoyl-sn-glycerol 3-phosphate → H+ + Glycerol-3-phosphate + hexadecenoate in the cytosol. Lysophospholipase L2 (2-acylglycerophosphotidate, n-C16:1) (EC 3.1.1.5), no gene assigned.
- H2O + 2-octadecanoyl-sn-glycerol 3-phosphate → H+ + Glycerol-3-phosphate + ocdca in the cytosol. Lysophospholipase L2 (2-acylglycerophosphotidate, n-C18:0) (EC 3.1.1.5), no gene assigned.
- H2O + 2-octadec-11-enoyl-sn-glycerol 3-phosphate → H+ + Glycerol-3-phosphate + octadecenoate in the cytosol. Lysophospholipase L2 (2-acylglycerophosphotidate, n-C18:1) (EC 3.1.1.5), no gene assigned.
- H2O + 2-Acyl-sn-glycero-3-phosphoethanolamine dodecanoyl → H+ + Glycerophosphoethanolamine + ddca in the cytosol. Lysophospholipase L2 (2-acylglycerophosphoethanolamine, n-C12:0) (EC 3.1.1.5), no gene assigned.
- H2O + 2-Acyl-sn-glycero-3-phosphoethanolamine tetradecanoyl → H+ + Glycerophosphoethanolamine + Myristic acid in the cytosol. Lysophospholipase L2 (2-acylglycerophosphoethanolamine, n-C14:0) (EC 3.1.1.5), no gene assigned.
- H2O + 2-Acyl-sn-glycero-3-phosphoethanolamine tetradec-7-enoyl → H+ + Glycerophosphoethanolamine + tetradecenoate in the cytosol. Lysophospholipase L2 (2-acylglycerophosphoethanolamine, n-C14:1) (EC 3.1.1.5), no gene assigned.
- H2O + 2-Acyl-sn-glycero-3-phosphoethanolamine (n-C16:0) → H+ + Palmitate + Glycerophosphoethanolamine in the cytosol. Lysophospholipase L2 (2-acylglycerophosphoethanolamine, n-C16:0) (EC 3.1.1.5), no gene assigned.
- H2O + 2-Acyl-sn-glycero-3-phosphoethanolamine hexadec-9-enoyl → H+ + Glycerophosphoethanolamine + hexadecenoate in the cytosol. Lysophospholipase L2 (2-acylglycerophosphoethanolamine, n-C16:1) (EC 3.1.1.5), no gene assigned.
- H2O + 2-Acyl-sn-glycero-3-phosphoethanolamine (n-C18:0) → H+ + Glycerophosphoethanolamine + ocdca in the cytosol. Lysophospholipase L2 (2-acylglycerophosphoethanolamine, n-C18:0) (EC 3.1.1.5), no gene assigned.
- H2O + 2-Acyl-sn-glycero-3-phosphoethanolamine octadec-11-enoyl → H+ + Glycerophosphoethanolamine + octadecenoate in the cytosol. Lysophospholipase L2 (2-acylglycerophosphoethanolamine, n-C18:1) (EC 3.1.1.5), no gene assigned.
- H2O + 2-Acyl-sn-glycero-3-phosphoglycerol dodecanoyl → H+ + ddca + Glycerophosphoglycerol in the cytosol. Lysophospholipase L2 (2-acylglycerophosphoglycerol, n-C12:0) (EC 3.1.1.5), no gene assigned.
- H2O + 2-Acyl-sn-glycero-3-phosphoglycerol tetradecanoyl → H+ + Glycerophosphoglycerol + Myristic acid in the cytosol. Lysophospholipase L2 (2-acylglycerophosphoglycerol, n-C14:0) (EC 3.1.1.5), no gene assigned.
- H2O + 2-Acyl-sn-glycero-3-phosphoglycerol tetradec-7-enoyl → H+ + Glycerophosphoglycerol + tetradecenoate in the cytosol. Lysophospholipase L2 (2-acylglycerophosphoglycerol, n-C14:1) (EC 3.1.1.5), no gene assigned.
- H2O + 2-Acyl-sn-glycero-3-phosphoglycerol hexadecanoyl → H+ + Palmitate + Glycerophosphoglycerol in the cytosol. Lysophospholipase L2 (2-acylglycerophosphoglycerol, n-C16:0) (EC 3.1.1.5), no gene assigned.
- H2O + 2-Acyl-sn-glycero-3-phosphoglycerol hexadec-9-enoyl → H+ + Glycerophosphoglycerol + hexadecenoate in the cytosol. Lysophospholipase L2 (2-acylglycerophosphoglycerol, n-C16:1) (EC 3.1.1.5), no gene assigned.
- H2O + 2-Acyl-sn-glycero-3-phosphoglycerol octadecanoyl → H+ + ocdca + Glycerophosphoglycerol in the cytosol. Lysophospholipase L2 (2-acylglycerophosphoglycerol, n-C18:0) (EC 3.1.1.5), no gene assigned.
- H2O + 2-Acyl-sn-glycero-3-phosphoglycerol octadec-11-enoyl → H+ + Glycerophosphoglycerol + octadecenoate in the cytosol. Lysophospholipase L2 (2-acylglycerophosphoglycerol, n-C18:1) (EC 3.1.1.5), no gene assigned.
- ATP + L-Lysine + H+ + tRNA(Lys) → PPi + AMP + L-Lysine-tRNA (Lys) in the cytosol. Lysyl-tRNA synthetase (EC 6.1.1.6), no gene assigned.
- H2O + two disacharide linked murein units, pentapeptide crosslinked tetrapeptide (A2pm->D-ala) (middle of chain) ⇌ Ala-Ala + two disacharide linked murein units, tripeptide crosslinked tetrapeptide (A2pm->D-ala) (middle of chain) in the cytosol. murein L,D-carboxypeptidase (murein5px4p) (periplasm) (EC 3.4.17.13), no gene assigned.
- H2O + two linked disacharide pentapeptide murein units (uncrosslinked, middle of chain) ⇌ Ala-Ala + two linked disacharide pentapeptide and tripeptide murein units (uncrosslinked, middle of chain) in the cytosol. murein L,D-carboxypeptidase (murein5p5p) (periplasm) (EC 3.4.17.13), no gene assigned.
- H2O + two disacharide linked murein units, pentapeptide corsslinked tripeptide (A2pm->A2pm) (middle of chain) ⇌ Ala-Ala + two disacharide linked murein units, tripeptide crosslinked tripeptide (A2pm->A2pm) (middle of chain) in the cytosol. murein L,D-carboxypeptidase (murein5px3p) (periplasm) (EC 3.4.17.13), no gene assigned.
- H2O + dIMP → Phosphate + H+ + Deoxyinosine in the cytosol. 5'-nucleotidase (dIMP) (EC 3.1.3.5), no gene assigned.
- H2O + GTP → H+ + Guanosine + Triphosphate in the cytosol. Nucleoside triphosphate tripolyhydrolase (EC 3.1.5.1), no gene assigned.
- ATP + Phosphate + H+ ⇌ ADP + PPi in the cytosol. polyphosphate kinase (EC 2.7.4.1), no gene assigned.
- H2O + UDP-N-acetylglucosamine → UMP + N-Acetyl-D-glucosamine1-phosphate in the cytosol. UDP-N-acetyl-D-glucosamine pyrophosphohydrolase (periplasm) (EC 3.6.1.45), no gene assigned.
- H2O + UDP-galactose → UMP + D-Galactose 1-phosphate in the cytosol. UDPgalactose pyrophosphohydrolase (EC 3.6.1.45), no gene assigned.
- H2O + UDPglucuronate → UMP + D-Glucuronate 1-phosphate in the cytosol. UDP-D-glucuronate pyrophosphohydrolase (periplasm) (EC 3.6.1.45), no gene assigned.
- NADH + H+ + L-Sorbose → NAD + D-Gulitol in the cytosol. L-sorbitol dehydrogenase (L-sorbose-producing) (EC 1.1.1.14), no gene assigned.
- Amylose ⇌ Glycogen in the cytosol. 1,4-alpha-glucan branching enzyme (EC 2.4.1.18), no gene assigned.
- Phosphate + H+ + Glycogen ⇌ Glucose-1-phosphate + glycogen(n-1) in the cytosol. cpd00155 phosphorylase (EC 2.4.1.1), no gene assigned.
- Phosphate + H+ + branching glycogen ⇌ Glucose-1-phosphate + glycogen(n-1)branch in the cytosol. glycogen phosphorylase (EC 2.4.1.1), no gene assigned.
- ADPglucose + glycogen(n-1) ⇌ ADP + Glycogen in the cytosol. glycogen synthase (ADPGlc) (EC 2.4.1.21), no gene assigned.
- Glycogen ⇌ branching glycogen in the cytosol. 1,4-alpha-glucan branching enzyme (glycogen -> bglycogen) (EC 2.4.1.18), no gene assigned.
- NADH + L-Glutamyl 5-phosphate ⇌ NAD + Phosphate + L-Glutamate5-semialdehyde in the cytosol. glutamate-5-semialdehyde dehydrogenase (EC 1.2.1.41), no gene assigned.
- ATP + CoA + H+ + hexacosanoate → PPi + AMP + Hexacosanoyl-CoA in the cytosol. fatty-acid--CoA ligase (n-C26:0), peroxisomal (EC 6.2.1.3), no gene assigned.
- ATP + CoA + H+ + tetracosanoate → PPi + AMP + Lignoceroyl-CoA in the cytosol. fatty-acid--CoA ligase (n-C24:0), peroxisomal (EC 6.2.1.3), no gene assigned.
- H2O + Octadecynoyl-ACP → H+ + ACP + octadecynoate in the cytosol. fatty-acyl-ACP hydrolase (EC 3.1.2.14), no gene assigned.
- ATP + CoA + H+ + octadecynoate → PPi + AMP + Octadecynoyl-CoA in the cytosol. fatty-acid--CoA ligase (octadecynoate) (EC 6.2.1.3), no gene assigned.
- H2O + trans-Hexacos-2-enoyl-CoA ⇌ (S)-3-Hydroxyhexacosyl-CoA in the cytosol. 3-hydroxyacyl-CoA dehydratase (3-hydroxyhexacosyl-CoA), peroxisomal (EC 4.2.1.17), no gene assigned.
- S + Dethiobiotin → 2 H+ + BIOT in the cytosol. biotin synthase (EC 2.8.1.6), no gene assigned.
- AIR → Phosphate + Glycolaldehyde + Toxopyrimidine in the cytosol. 4-amino-5-hydroxymethyl-2-methylpyrimidine synthetase, no gene assigned.
- S-Adenosyl-L-methionine + Cytosine → S-Adenosyl-homocysteine + H+ + 5-Methylcytosine in the cytosol. cytosine 5-methyltransferase (EC 2.1.1.37), no gene assigned.
- 2,3-Dihydroxy-3-methylvalerate → H2O + (R)-2-Oxo-3-methylpentanoate in the cytosol. dihydroxy-acid dehydratase (2,3-dihydroxy-3-methylpentanoate) (EC 4.2.1.9), no gene assigned.
- Starch ⇌ Dextrin in the cytosol. alpha-amylase (EC 3.2.1.1), no gene assigned.
- 2 H2O + Arabinan ⇌ 3 L-Arabinose in the cytosol. alpha-N-arabinofuranosidase (EC 3.2.1.55), no gene assigned.
- H2O + 1,4-beta-D-Xylan ⇌ Xylose in the cytosol. xylan 1,4-beta-xylosidase (EC 3.2.1.37), no gene assigned.
- NAD + GTP → NADP + GDP in the cytosol. NAD kinase (GTP) (EC 2.7.1.23), no gene assigned.
- NAD + dGTP → NADP + dGDP in the cytosol. NAD kinase (dGTP) (EC 2.7.1.23), no gene assigned.
- NAD + TTP → NADP + dTDP in the cytosol. NAD kinase (dTTP) (EC 2.7.1.23), no gene assigned.
- H2O + ATP + Cbl ⇌ Phosphate + PPi + Calomide in the cytosol. cob(I)alamin adenosyltransferase (EC 2.5.1.17), no gene assigned.
- 45 CDPglycerol + N-Acetyl-beta-D-mannosaminyl-1,4-N-acetyl-D- glucosaminyldiphosphoundecaprenol → 45 CMP + Prenol-45n teichoic acid in the cytosol. CDP-glycerol:poly(glycerophosphate) glycerophosphotransferase (EC 2.7.8.12), no gene assigned.
- 45 UDP-glucose + Prenol-45n teichoic acid → 45 UDP + Prenol-45n teichoic acid-glucose substituted in the cytosol. Poly(glycerol-phosphate) alpha-glucosyltransferase (EC 2.4.1.52), no gene assigned.
- ATP + 1,2-Diisoheptadecanoyl-sn-glycerol → ADP + 1,2-diisoheptadecanoyl-sn-glycerol 3-phosphate in the cytosol. isoheptadecanoyl-Diacylglycerol kinase (EC 2.7.1.107), no gene assigned.
- ATP + 1,2-Dianteisoheptadecanoyl-sn-glycerol → ADP + 1,2-dianteisoheptadecanoyl-sn-glycerol 3-phosphate in the cytosol. anteisoheptadecanoyl-Diacylglycerol kinase (EC 2.7.1.107), no gene assigned.
- ATP + 1,2-Diisotetradecanoyl-sn-glycerol → ADP + 1,2-diisotetradecanoyl-sn-glycerol 3-phosphate in the cytosol. isotetradecanoyl-Diacylglycerol kinase (EC 2.7.1.107), no gene assigned.
- ATP + 1,2-Diisopentadecanoyl-sn-glycerol → ADP + 1,2-diisopentadecanoyl-sn-glycerol 3-phosphate in the cytosol. isopentadecanoyl-Diacylglycerol kinase (EC 2.7.1.107), no gene assigned.
- ATP + 1,2-Dianteisopentadecanoyl-sn-glycerol → ADP + 1,2-dianteisopentadecanoyl-sn-glycerol 3-phosphate in the cytosol. anteisopentadecanoyl-Diacylglycerol kinase (EC 2.7.1.107), no gene assigned.
- ATP + 1,2-Diisohexadecanoyl-sn-glycerol → ADP + 1,2-diisohexadecanoyl-sn-glycerol 3-phosphate in the cytosol. isohexadecanoyl-Diacylglycerol kinase (EC 2.7.1.107), no gene assigned.
- 24 CDPglycerol + Diglucosyl-1,2 dipalmitoylglycerol → 24 CMP + Palmitoyllipoteichoic acid (n=24), linked, unsubstituted in the cytosol. palmitoyl-lipoteichoic acid synthesis (n=24), linked, unsubstituted (EC 2.7.8.12), no gene assigned.
- 24 UDP-glucose + Palmitoyllipoteichoic acid (n=24), linked, unsubstituted → 24 UDP + Palmitoyllipoteichoic acid (n=24), linked, glucose substituted in the cytosol. palmitoyl-lipoteichoic acid synthesis (n=24), linked, glucose substituted (EC 2.4.1.52), no gene assigned.
- 24 CDPglycerol + Diglucosyl-1,2 dimyristoylglycerol → 24 CMP + Myristoyllipoteichoic acid (n=24), linked, unsubstituted in the cytosol. myristoyl-lipoteichoic acid synthesis (n=24), linked, unsubstituted (EC 2.7.8.12), no gene assigned.
- 24 UDP-glucose + Myristoyllipoteichoic acid (n=24), linked, unsubstituted → 24 UDP + Myristoyllipoteichoic acid (n=24), linked, glucose substituted in the cytosol. myristoyl-lipoteichoic acid synthesis (n=24), linked, glucose substituted (EC 2.4.1.52), no gene assigned.
- 24 CDPglycerol + Diglucosyl-1,2 distearoylglycerol → 24 CMP + Stearoyllipoteichoic acid (n=24), linked, unsubstituted in the cytosol. stearoyl-lipoteichoic acid synthesis (n=24), linked, unsubstituted (EC 2.7.8.12), no gene assigned.
- 24 UDP-glucose + Stearoyllipoteichoic acid (n=24), linked, unsubstituted → 24 UDP + Stearoyllipoteichoic acid (n=24), linked, glucose substituted in the cytosol. stearoyl-lipoteichoic acid synthesis (n=24), linked, glucose substituted (EC 2.4.1.52), no gene assigned.
- 24 CDPglycerol + Diglucosyl-1,2 diisoheptadecanoylglycerol → 24 CMP + Isoheptadecanoyllipoteichoic acid (n=24), linked, unsubstituted in the cytosol. isoheptadecanoyl-lipoteichoic acid synthesis (n=24), linked, unsubstituted (EC 2.7.8.12), no gene assigned.
- 24 UDP-glucose + Isoheptadecanoyllipoteichoic acid (n=24), linked, unsubstituted → 24 UDP + Isoheptadecanoyllipoteichoic acid (n=24), linked, glucose substituted in the cytosol. isoheptadecanoyl-lipoteichoic acid synthesis (n=24), linked, glucose substituted (EC 2.4.1.52), no gene assigned.
- 24 CDPglycerol + Diglucosyl-1,2 dianteisoheptadecanoylglycerol → 24 CMP + Anteisoheptadecanoyllipoteichoic acid (n=24), linked, unsubstituted in the cytosol. anteisoheptadecanoyl-lipoteichoic acid synthesis (n=24), linked, unsubstituted (EC 2.7.8.12), no gene assigned.
- 24 UDP-glucose + Anteisoheptadecanoyllipoteichoic acid (n=24), linked, unsubstituted → 24 UDP + Anteisoheptadecanoyllipoteichoic acid (n=24), linked, glucose substituted in the cytosol. anteisoheptadecanoyl-lipoteichoic acid synthesis (n=24), linked, glucose substituted (EC 2.4.1.52), no gene assigned.
- 24 CDPglycerol + Diglucosyl-1,2 diisotetradecanoylglycerol → 24 CMP + Isotetradecanoyllipoteichoic acid (n=24), linked, unsubstituted in the cytosol. isotetradecanoyl-lipoteichoic acid synthesis (n=24), linked, unsubstituted (EC 2.7.8.12), no gene assigned.
- 24 UDP-glucose + Isotetradecanoyllipoteichoic acid (n=24), linked, unsubstituted → 24 UDP + Isotetradecanoyllipoteichoic acid (n=24), linked, glucose substituted in the cytosol. isotetradecanoyl-lipoteichoic acid synthesis (n=24), linked, glucose substituted (EC 2.4.1.52), no gene assigned.
- 24 CDPglycerol + Diglucosyl-1,2 diisopentadecanoylglycerol → 24 CMP + Isopentadecanoyllipoteichoic acid (n=24), linked, unsubstituted in the cytosol. isopentadecanoyl-lipoteichoic acid synthesis (n=24), linked, unsubstituted (EC 2.7.8.12), no gene assigned.
- 24 UDP-glucose + Isopentadecanoyllipoteichoic acid (n=24), linked, unsubstituted → 24 UDP + Isopentadecanoyllipoteichoic acid (n=24), linked, glucose substituted in the cytosol. isopentadecanoyl-lipoteichoic acid synthesis (n=24), linked, glucose substituted (EC 2.4.1.52), no gene assigned.
- 24 CDPglycerol + Diglucosyl-1,2 dianteisopentadecanoylglycerol → 24 CMP + Anteisopentadecanoyllipoteichoic acid (n=24), linked, unsubstituted in the cytosol. anteisopentadecanoyl-lipoteichoic acid synthesis (n=24), linked, unsubstituted (EC 2.7.8.12), no gene assigned.
- 24 UDP-glucose + Anteisopentadecanoyllipoteichoic acid (n=24), linked, unsubstituted → 24 UDP + Anteisopentadecanoyllipoteichoic acid (n=24), linked, glucose substituted in the cytosol. anteisopentadecanoyl-lipoteichoic acid synthesis (n=24), linked, glucose substituted (EC 2.4.1.52), no gene assigned.
- 24 CDPglycerol + Diglucosyl-1,2 diisohexadecanoylglycerol → 24 CMP + Isohexadecanoyllipoteichoic acid (n=24), linked, unsubstituted in the cytosol. isohexadecanoyl-lipoteichoic acid synthesis (n=24), linked, unsubstituted (EC 2.7.8.12), no gene assigned.
- 24 UDP-glucose + Isohexadecanoyllipoteichoic acid (n=24), linked, unsubstituted → 24 UDP + Isohexadecanoyllipoteichoic acid (n=24), linked, glucose substituted in the cytosol. isohexadecanoyl-lipoteichoic acid synthesis (n=24), linked, glucose substituted (EC 2.4.1.52), no gene assigned.
- S-Adenosyl-L-methionine + tRNA uridine → S-Adenosyl-homocysteine + H+ + tRNA containing thymine in the cytosol. S-Adenosyl-L-methionine:tRNA (uracil-5-)-methyltransferase (EC 2.1.1.35), no gene assigned.
- S-Adenosyl-L-methionine + tRNA guanine → S-Adenosyl-homocysteine + tRNA containing N7-methylguanine in the cytosol. S-Adenosyl-L-methionine:tRNA (guanine-N7-)-methyltransferase (EC 2.1.1.33), no gene assigned.
- H2O + Penicillin G → H+ + Benzylpenicilloic acid in the cytosol. rxn11599 (EC 3.5.2.6), no gene assigned.
- D-Threonine → Glycine + Acetaldehyde in the cytosol. D-threonine acetaldehyde-lyase (glycine-forming) (EC 4.1.2.42), no gene assigned.
- D-Allothreonine → Glycine + Acetaldehyde in the cytosol. rxn11730 (EC 4.1.2.42), no gene assigned.
- S-Adenosyl-L-methionine + tRNA UpsiC → S-Adenosyl-homocysteine + H+ + tRNA TpsiC in the cytosol. S-Adenosyl-L-methionine:tRNA (uracil-5-)-methyltransferase (EC 2.1.1.35), no gene assigned.
- Fe2+ + Protoporphyrin ⇌ Heme + 2 H+ in the cytosol. ferrochelatase, no gene assigned.
- PPi + AICAR ⇌ PRPP + C04051 in the cytosol. adenine phosphoribosyltransferase (EC 2.4.2.7), no gene assigned.
- H2O + Crotonyl-CoA ⇌ 3-Hydroxybutyryl-CoA in the cytosol. 3-Hydroxybutyryl-CoA-hydratase, no gene assigned.
- NAD + 3-Hydroxybutyryl-CoA ⇌ NADH + H+ + Acetoacetyl-CoA in the cytosol. 3-Hydroxybutyryl-CoA-reductase, no gene assigned.
- NADP + H+ + ferrodoxin (reduced form 4:2) ⇌ NADPH + ferrodoxin (oxidized form 4:2) in the cytosol. ferredoxin-NADP reductase (EC 1.18.1.2), no gene assigned.
- L-Proline + Ubiquinone-8 → H+ + 1-Pyrroline-5-carboxylate + Ubiquinol-8 in the cytosol. proline oxidase (EC 1.5.1.2), no gene assigned.
- 2 Undecaprenyl-diphospho-N-acetylmuramoyl--N-acetylglucosamine-L-ala-D-glu-meso-2-6-diaminopimeloyl-D-ala-D-ala → 2 H+ + 2 Bactoprenyl diphosphate + two linked disacharide pentapeptide murein units (uncrosslinked, middle of chain) in the cytosol. Peptidoglycan subunit synthesis, no gene assigned.
- ATP + N-Acetyl-D-hexosamine ⇌ ADP + N-Acetyl-alpha-D-hexosamine 1-phosphate in the cytosol. ATP:N-acetyl-D-hexosamine 1-phosphotransferase (EC 2.7.1.162), no gene assigned.
- ATP + tRNA uridine + C15812 ⇌ PPi + AMP + C15811 + tRNA containing s2U in the cytosol. [enzyme]-S-sulfanylcysteine:tRNA-uridine sulfurtransferase(ATP-hydrolysing) (EC 2.8.1.4), no gene assigned.
- NADPH + H+ + 2-Keto-D-gluconic acid → NADP + GLCN in the cytosol. D-gluconate:NADP+ 2-oxidoreductase (EC 1.1.1.215), no gene assigned.
- H2O2 + 2 H+ + 2 Cytochrome c2+ → 2 H2O + 2 Cytochrome c3+ in the cytosol. Ferrocytochrome-c:hydrogen-peroxide oxidoreductase (EC 1.11.1.5), no gene assigned.
- AMP + Cytochrome c3+ + Selenite → 2 H+ + Cytochrome c2+ + Adenylylselenate in the cytosol. AMP,sulfite:(acceptor) oxidoreductase (EC 1.8.99.2), no gene assigned.
- 2 Cytochrome c2+ + Adenylylselenate → AMP + 2 Cytochrome c3+ + Selenite in the cytosol. AMP,sulfite:(acceptor) oxidoreductase (EC 1.8.99.2), no gene assigned.
- ATP + Protein tyrosine → ADP + Protein tyrosine phosphate in the cytosol. ATP:[protein]-L-tyrosine O-phosphotransferase (receptor-type) (EC 2.7.10.1, 2.7.10.2, 2.7.12.1, 2.7.12.2), no gene assigned.
- H2O + Protein tyrosine phosphate → Phosphate + H+ + Protein tyrosine in the cytosol. Protein-tyrosine-phosphate phosphohydrolase (EC 3.1.3.48), no gene assigned.